Pathway: Steroid biosynthesis - Malus domestica (apple)
KEGG pathway mdm00100
Organism: Malus domestica (apple) (Eukaryotes > Plants > Eudicots > Rose family)
Genes are placed on KEGG's reference pathway by orthology. The organism may not use every step.
Class: Metabolism > Lipid metabolism

Reactions:
3beta-Hydroxy-4beta,14alpha-dimethyl-9beta,19-cyclo-5alpha-ergost-24(24(1))-en-4alpha-carboxylate => Cycloeucalenone. 3beta-Hydroxy-4beta,14alpha-dimethyl-9beta,19-cyclo-5alpha-ergost-24(24(1))-en-4alpha-carboxylate + NAD+ <=> Cycloeucalenone + NADH + CO2 + H+ (R12371, EC 1.1.1.418). Catalysed by plant 3beta-hydroxysteroid-4alpha-carboxylate 3-dehydrogenase: 103440612, 139192054.
Cycloeucalenol <=> Obtusifoliol (R03775, EC 5.5.1.9). Catalysed by cycloeucalenol cycloisomerase: 103455012.
4alpha-Methylfecosterol <=> 24-Methylenelophenol (R07484, EC 5.3.3.5). Catalysed by cholestenol Delta-isomerase: 103452509.
4alpha-Carboxy-stigmasta-7,24(24(1))-dien-3beta-ol => Avenastenone. 4alpha-Carboxy-stigmasta-7,24(24(1))-dien-3beta-ol + NAD+ <=> Avenastenone + NADH + CO2 + H+ (R12376, EC 1.1.1.418). Catalysed by plant 3beta-hydroxysteroid-4alpha-carboxylate 3-dehydrogenase: 103440612, 139192054.
5-Dehydroavenasterol <=> Isofucosterol (R07487, EC 1.3.1.21). Catalysed by 7-dehydrocholesterol reductase: 103405421.
Isofucosterol => beta-Sitosterol. Isofucosterol + NADPH + H+ <=> beta-Sitosterol + NADP+ (R07488, EC 1.3.1.-). Catalysed by Delta24-sterol reductase: 103403411.
3beta-Hydroxyergosta-7,24(24(1))-dien-4alpha-carboxylate => Episterone. 3beta-Hydroxyergosta-7,24(24(1))-dien-4alpha-carboxylate + NAD+ <=> Episterone + NADH + CO2 + H+ (R12375, EC 1.1.1.418). Catalysed by plant 3beta-hydroxysteroid-4alpha-carboxylate 3-dehydrogenase: 103440612, 139192054.
5-Dehydroepisterol <=> 24-Methylenecholesterol (R07492, EC 1.3.1.21). Catalysed by 7-dehydrocholesterol reductase: 103405421.
24-Methylenecholesterol => Campesterol. 24-Methylenecholesterol + NADPH + H+ <=> Campesterol + NADP+ (R07493, EC 1.3.1.-). Catalysed by Delta24-sterol reductase: 103403411.
trans,trans-Farnesyl diphosphate => Presqualene diphosphate. 2 trans,trans-Farnesyl diphosphate <=> Diphosphate + Presqualene diphosphate (R00702, EC 2.5.1.21). Catalysed by farnesyl-diphosphate farnesyltransferase: 103445128, 114824777.
Presqualene diphosphate => Squalene. Presqualene diphosphate + NADPH + H+ <=> Diphosphate + Squalene + NADP+ (R02872, EC 2.5.1.21). Catalysed by farnesyl-diphosphate farnesyltransferase: 103445128, 114824777.
Zymosterol <=> 5alpha-Cholest-8-en-3beta-ol. Zymosterol + NADPH + H+ <=> 5alpha-Cholest-8-en-3beta-ol + NADP+ (R07498, EC 1.3.1.72). Catalysed by Delta24-sterol reductase: 103403411.
5alpha-Cholest-8-en-3beta-ol => Lathosterol. Lathosterol <=> 5alpha-Cholest-8-en-3beta-ol (R03353, EC 5.3.3.5). Catalysed by cholestenol Delta-isomerase: 103452509.
7-Dehydrocholesterol => Cholesterol. Cholesterol + NAD+ <=> 7-Dehydrocholesterol + NADH + H+ (R01451, EC 1.3.1.21). Catalysed by 7-dehydrocholesterol reductase: 103405421.
7-Dehydrocholesterol => Cholesterol. Cholesterol + NADP+ <=> 7-Dehydrocholesterol + NADPH + H+ (R01456, EC 1.3.1.21). Catalysed by 7-dehydrocholesterol reductase: 103405421.
beta-Sitosterol => Stigmasterol. beta-Sitosterol + NADPH + H+ + Oxygen <=> Stigmasterol + NADP+ + 2 H2O (R07489, EC 1.14.19.41). Catalysed by sterol 22-desaturase: 103434989.
24-Methylenecholesterol => 24-epi-Campesterol. 24-Methylenecholesterol + NADPH + H+ <=> 24-epi-Campesterol + NADP+ (R11096, EC 1.3.1.-). Catalysed by Delta24-sterol reductase: 103403411.
24-epi-Campesterol => Brassicasterol. 24-epi-Campesterol + NADPH + H+ + Oxygen <=> Brassicasterol + NADP+ + 2 H2O (R11097, EC 1.14.19.41). Catalysed by sterol 22-desaturase: 103434989.
Lanosterol <=> 24,25-Dihydrolanosterol. Lanosterol + NADPH + H+ <=> 24,25-Dihydrolanosterol + NADP+ (R03689, EC 1.3.1.72). Catalysed by Delta24-sterol reductase: 103403411.
14-Demethyllanosterol <=> 4,4-Dimethyl-5alpha-cholesta-8-en-3beta-ol. 14-Demethyllanosterol + NADPH + H+ <=> 4,4-Dimethyl-5alpha-cholesta-8-en-3beta-ol + NADP+ (R07499, EC 1.3.1.72). Catalysed by Delta24-sterol reductase: 103403411.
Zymosterol <=> 5alpha-Cholesta-7,24-dien-3beta-ol (R04804, EC 5.3.3.5). Catalysed by cholestenol Delta-isomerase: 103452509.
7-Dehydrodesmosterol <=> 7-Dehydrocholesterol. 7-Dehydrodesmosterol + NADPH + H+ <=> 7-Dehydrocholesterol + NADP+ (R07507, EC 1.3.1.72). Catalysed by Delta24-sterol reductase: 103403411.
Lathosterol <=> 5alpha-Cholesta-7,24-dien-3beta-ol. Lathosterol + NADP+ <=> 5alpha-Cholesta-7,24-dien-3beta-ol + NADPH + H+ (R05703, EC 1.3.1.72). Catalysed by Delta24-sterol reductase: 103403411.
Cholesterol <=> Desmosterol. Cholesterol + NADP+ <=> Desmosterol + H+ + NADPH (R01457, EC 1.3.1.72). Catalysed by Delta24-sterol reductase: 103403411.

Modules complete in this genome:
Phytosterol biosynthesis, squalene 2,3-epoxide => campesterol/sitosterol (M00917)
